L-methionine biosynthesis via salvage pathway in Dyella tabacisoli

Class: Amino-acid biosynthesis. Proteins placed by automatic annotation (unreviewed entries).

Sub-pathway: L-methionine from S-methyl-5-thio-alpha-D-ribose 1-phosphate
Step 1 of 6: S-methyl-5-thioribose-1-phosphate isomerase (EC 5.3.1.23). Genes: mtnA (DVJ77_12735, A0A369UM70)
  5-(methylsulfanyl)-alpha-D-ribose 1-phosphate = 5-(methylsulfanyl)-D-ribulose 1-phosphate [RHEA:19989]
  5-deoxy-alpha-D-ribose 1-phosphate = 5-deoxy-D-ribulose 1-phosphate [RHEA:61296]
Step 2 of 6: methylthioribulose 1-phosphate dehydratase (EC 4.2.1.109). Genes: mtnB (DVJ77_01740, A0A369USP1)
  5-(methylsulfanyl)-D-ribulose 1-phosphate = 5-methylsulfanyl-2,3-dioxopentyl phosphate + H2O [RHEA:15549]
Step 3 of 6: acireductone synthase (EC 3.1.3.77). Genes: mtnC (DVJ77_01750, A0A369UTF6)
  5-methylsulfanyl-2,3-dioxopentyl phosphate + H2O = 1,2-dihydroxy-5-(methylsulfanyl)pent-1-en-3-one + phosphate [RHEA:21700]
Step 5 of 6: acireductone dioxygenase (Fe(2+)-requiring) (EC 1.13.11.54); acireductone dioxygenase (Ni(2+)-requiring) (EC 1.13.11.53). Genes: mtnD (DVJ77_01745, A0A369URE6)
  1,2-dihydroxy-5-(methylsulfanyl)pent-1-en-3-one + O2 = 4-methylsulfanyl-2-oxobutanoate + formate + 2 H(+) [RHEA:24504]
  1,2-dihydroxy-5-(methylsulfanyl)pent-1-en-3-one + O2 = 3-(methylsulfanyl)propanoate + CO + formate + 2 H(+) [RHEA:14161]
